One subsystem of AGORA2 Paraclostridium bifermentans MHMC 14, a genome-scale metabolic model of Paraclostridium bifermentans MHMC 14, version 2.01: 4 reactions and 5 genes.
Reactions are grouped by the subsystem they have in other AGORA2 strains.

1. Adenine Phosphoribosyltransferase, EC 2.4.2.7, 2.4.2.8
   Adenine + 5-Phospho-alpha-D-ribose 1-diphosphate → AMP + Diphosphate  (cytoplasm)
   Genes: Paraclostridium_bifermentans_MHMC_14__.RAST.CDS.101

2. Guanine Phosphoribosyltransferase, EC 2.4.2.22, 2.4.2.7, 2.4.2.8
   Guanine + 5-Phospho-alpha-D-ribose 1-diphosphate → GMP + Diphosphate  (cytoplasm)
   Genes: Paraclostridium_bifermentans_MHMC_14__.RAST.CDS.2818 or Paraclostridium_bifermentans_MHMC_14__.RAST.CDS.2077

3. Hypoxanthine Phosphoribosyltransferase (Hypoxanthine), EC 2.4.2.8
   Hypoxanthine + 5-Phospho-alpha-D-ribose 1-diphosphate → IMP + Diphosphate  (cytoplasm)
   Genes: Paraclostridium_bifermentans_MHMC_14__.RAST.CDS.2818 or Paraclostridium_bifermentans_MHMC_14__.RAST.CDS.2077

4. uracil phosphoribosyltransferase, EC 2.4.2.9
   5-Phospho-alpha-D-ribose 1-diphosphate + uracil → Diphosphate + UMP  (cytoplasm)
   Genes: Paraclostridium_bifermentans_MHMC_14__.RAST.CDS.2154 and (Paraclostridium_bifermentans_MHMC_14__.RAST.CDS.234 or Paraclostridium_bifermentans_MHMC_14__.RAST.CDS.2154)

Subsystem: Nucleotide salvage pathway